Organism: Maribacter orientalis. Proteins placed by automatic annotation (unreviewed entries).

Member: UDP-3-O-(3-hydroxymyristoyl)glucosamine N-acyltransferase (EC 2.3.1.191). Genes: lpxD (SAMN04488008_10778, A0A1H7UCJ7)
  a UDP-3-O-[(3R)-3-hydroxyacyl]-alpha-D-glucosamine + a (3R)-hydroxyacyl-[ACP] = a UDP-2-N,3-O-bis[(3R)-3-hydroxyacyl]-alpha-D-glucosamine + holo-[ACP] + H(+) [RHEA:53836]

Pathway: LPS lipid A biosynthesis (bacterial outer membrane biogenesis) in Maribacter orientalis.
